MapMan bin: Protein biosynthesis > ribosome biogenesis > rRNA biosynthesis
Species: Citrus clementina
Database: MapMan bin assignment (PLAZA 5.0)
Identifier: 17.1.1
Parent bin: Protein biosynthesis > ribosome biogenesis
Child terms with annotated genes: Protein biosynthesis > ribosome biogenesis > rRNA biosynthesis > rRNA transcription (3); Protein biosynthesis > ribosome biogenesis > rRNA biosynthesis > post-transcriptional rRNA modification (14); Protein biosynthesis > ribosome biogenesis > rRNA biosynthesis > rRNA processing factor (APUM23) (1); Protein biosynthesis > ribosome biogenesis > rRNA biosynthesis > rRNA processing factor (IRP1) (3); Protein biosynthesis > ribosome biogenesis > rRNA biosynthesis > rRNA processing factor (RRP1) (1); Protein biosynthesis > ribosome biogenesis > rRNA biosynthesis > RNA helicase (ROK1) (1); Protein biosynthesis > ribosome biogenesis > rRNA biosynthesis > RNA endonuclease (FCF1) (1); Protein biosynthesis > ribosome biogenesis > rRNA biosynthesis > ITS1 rRNA removal (3); Protein biosynthesis > ribosome biogenesis > rRNA biosynthesis > ITS2 rRNA removal (3)

Protein biosynthesis > ribosome biogenesis > rRNA biosynthesis > rRNA transcription (3):
- LOC18043451 (nucleolin 2)
- LOC18043870 (U3 small nucleolar RNA-associated protein 25)
- LOC18046874 (NF-kappa-B-activating protein)

Protein biosynthesis > ribosome biogenesis > rRNA biosynthesis > post-transcriptional rRNA modification (14):
LOC18048201, LOC18044341, LOC18042405, LOC18055171, LOC18050568, LOC18046598, LOC18044304, LOC18052732, LOC18045655, LOC18033440, LOC18056016, LOC18047464, LOC18049932, LOC18051817

Protein biosynthesis > ribosome biogenesis > rRNA biosynthesis > rRNA processing factor (APUM23) (1):
LOC18036195

Protein biosynthesis > ribosome biogenesis > rRNA biosynthesis > rRNA processing factor (IRP1) (3):
LOC18049533, LOC18043423, LOC18038519

Protein biosynthesis > ribosome biogenesis > rRNA biosynthesis > rRNA processing factor (RRP1) (1):
- LOC18055517 (ribosomal RNA processing protein 1 homolog)

Protein biosynthesis > ribosome biogenesis > rRNA biosynthesis > RNA helicase (ROK1) (1):
LOC18038650

Protein biosynthesis > ribosome biogenesis > rRNA biosynthesis > RNA endonuclease (FCF1) (1):
- LOC18050107 (rRNA-processing protein FCF1 homolog)

Protein biosynthesis > ribosome biogenesis > rRNA biosynthesis > ITS1 rRNA removal (3):
- LOC18045910 (20S-pre-rRNA D-site endonuclease nob1)
- LOC18054208 (ribosome biogenesis protein BRX1 homolog 1)
- LOC18033966 (uncharacterized LOC18033966)

Protein biosynthesis > ribosome biogenesis > rRNA biosynthesis > ITS2 rRNA removal (3):
LOC18033151, LOC18049476, LOC18050807
